Organism: Thiothrix eikelboomii. Proteins placed by automatic annotation (unreviewed entries).

Sub-pathway: CMP-3-deoxy-D-manno-octulosonate from 3-deoxy-D-manno-octulosonate and CTP
Step 1 of 1: 3-deoxy-manno-octulosonate cytidylyltransferase (EC 2.7.7.38). Genes: kdsB (SAMN02745130_03224, A0A1T4XNS0)
  3-deoxy-alpha-D-manno-oct-2-ulosonate + CTP = CMP-3-deoxy-beta-D-manno-octulosonate + diphosphate [RHEA:23448]

Pathway: CMP-3-deoxy-D-manno-octulosonate biosynthesis (nucleotide-sugar biosynthesis) in Thiothrix eikelboomii.
